EMBL GEMs Corynebacterium doosanense CAU 212 DSM 45436: Transport, Outer Membrane
Organism: Corynebacterium doosanense CAU 212 DSM 45436
10 reactions and 1 gene.
The model file names no subsystems; reactions are grouped by the subsystem or pathway that their identifiers have in BiGG, VMH, KEGG or MetaCyc, so a group may be only a fragment of its pathway.

1. 3-methylbutanoic acid transport via diffusion (extracellular to periplasm)
   3-Methylbutanoic acid [extracellular space] <=> 3-Methylbutanoic acid [periplasm]

2. Arsenate transporter (extracellular to periplasm)
   Arsenate [extracellular space] <=> Arsenate [periplasm]

3. Benzoate transport via diffusion (extracellular to periplasm)
   Benzoate [extracellular space] <=> Benzoate [periplasm]

4. Fatty acid (dodecanoate) transport via facilitated irreversible diffusion (extracellular to periplasm)
   Dodecanoate (n-C12:0) [extracellular space] => Dodecanoate (n-C12:0) [periplasm]

5. Fe-enterobactin transport via ton system (extracellular)
   Fe-enterobactin [extracellular space] + H+ [periplasm] => H+ [cytosol] + Fe-enterobactin [periplasm]

6. 4-hydroxyphenylacetate transport via diffusion (extracellular to periplasm)
   4-Hydroxyphenylacetate [extracellular space] <=> 4-Hydroxyphenylacetate [periplasm]
   Genes: WP_018020835.1

7. Protoheme transport irreversible out via diffusion (periplasm to extracellular)
   Protoheme [periplasm] => Protoheme [extracellular space]

8. Salmochelin S4 Fe III transport via ton system extracellular
   H+ [periplasm] + Salmochelin-S4-Fe-III [extracellular space] => H+ [cytosol] + Salmochelin-S4-Fe-III [periplasm]

9. Vanillin transport via diffusion  extracellular to periplasm
   Vanillin [extracellular space] <=> Vanillin [periplasm]

10. Vanillate transport via diffusion  extracellular to periplasm
   Vanillate [extracellular space] <=> Vanillate [periplasm]